Longevity regulating pathway - multiple species - Diprion similis
KEGG pathway dsm04213
Organism: Diprion similis (Eukaryotes > Animals > Insects > Hymenoptera)
The steps and any description are KEGG's general ones. This genome's genes are matched to them by orthology.
Class: Organismal Systems > Aging

## Interactions and regulation (reference wiring, genes placed by orthology)
124412278 [INS] activates InR-2.
Ras85D activates Pi3K92E/Pi3K21B.
Pi3K92E/Pi3K21B activates Phosphatidylinositol-3,4,5-trisphosphate.
Phosphatidylinositol-3,4,5-trisphosphate activates Akt.
Akt activates Ac3/124410041 [ADCY5].
Akt inhibits foxo by phosphorylation.
Akt activates Tor/raptor by phosphorylation.
Akt indirectly activates AMPKalpha/alc/124416319 [PRKAA].
Ac3/124410041 [ADCY5] activates 3',5'-Cyclic AMP.
3',5'-Cyclic AMP activates Pka-C1/124414865 [PKA].
Pka-C1/124414865 [PKA] inhibits foxo by phosphorylation.
foxo induces expression of Sod2, Cat and Atg5.
AMPKalpha/alc/124416319 [PRKAA] inhibits Tor/raptor.
foxo induces expression of Sod2 group (Sod2, Sod1, 124410196 [SOD1], 124410197 [SOD1]) and Hsc70-4 group (Hsc70-4, 124404014 [HSPA1_6_8], 124409613 [HSPA1_6_8], 124409628 [HSPA1_6_8], 124409629 [HSPA1_6_8], 124409638 [HSPA1_6_8], 124407521 [CRYAB], 124414736 [CRYAB], 124414779 [CRYAB], 124414844 [CRYAB], 124415081 [CRYAB]).
Tor/raptor inhibits Thor.
Thor induces expression of Sod2 group and Hsc70-4 group.
Sirt1 activates foxo.
HDAC1 indirectly inhibits Sirt1.
InR-2 activates Pi3K92E.
Pi3K92E activates Phosphatidylinositol-3,4,5-trisphosphate.
124414059 [FOXA2] induces expression of Sod2 and Cat.

## Genes
124412278: LIRP-like isoform X1 [K04526]
InR-2 (124415040): insulin-like receptor isoform X1 [K04527; EC 2.7.10.1]
Ras85D (124413040): ras-like protein 1 [K07827]
Pi3K92E (124408161): phosphatidylinositol 4,5-bisphosphate 3-kinase catalytic subunit delta isoform [K00922; EC 2.7.1.153]
Pi3K21B (124410830): phosphatidylinositol 3-kinase regulatory subunit alpha isoform X1 [K02649]
Akt (124413508): RAC serine/threonine-protein kinase [K04456; EC 2.7.11.1]
Ac3 (124411523): adenylate cyclase type 3 [K08043; EC 4.6.1.1]
124410041: adenylate cyclase type 6 [K08045; EC 4.6.1.1]
Pka-C1 (124411516): cAMP-dependent protein kinase catalytic subunit 1 [K04345; EC 2.7.11.11]
124414865: cAMP-dependent protein kinase catalytic subunit 1-like [K04345; EC 2.7.11.11]
foxo (124408592): forkhead box protein O [K09408]
Sod2 (124416335): superoxide dismutase [Mn], mitochondrial [K04564; EC 1.15.1.1]
Cat (124416799): catalase isoform X1 [K03781; EC 1.11.1.6]
Atg5 (124407790): autophagy protein 5 [K08339]
AMPKalpha (124411887): 5'-AMP-activated protein kinase catalytic subunit alpha-2 [K07198; EC 2.7.11.31]
124416319: SNF1-related protein kinase catalytic subunit alpha KIN12-like [K07198; EC 2.7.11.31]
alc (124406749): 5'-AMP-activated protein kinase subunit beta-1 isoform X1 [K07199]
Tor (124416634): serine/threonine-protein kinase mTOR [K07203; EC 2.7.11.1]
raptor (124410444): regulatory-associated protein of mTOR isoform X1 [K07204]
Sirt1 (124416273): NAD-dependent protein deacetylase sirtuin-1 [K11411; EC 2.3.1.286]
Ilp7 (124412726): probable insulin-like peptide 7 [K19805]
124410196: superoxide dismutase [Cu-Zn]-like [K04565; EC 1.15.1.1]
124410197: superoxide dismutase [Cu-Zn]-like [K04565; EC 1.15.1.1]
Sod1 (124414901): superoxide dismutase [Cu-Zn] [K04565; EC 1.15.1.1]
Thor (124406187): eukaryotic translation initiation factor 4E-binding protein [K18644]
124404014: heat shock 70 kDa protein cognate 4-like [K03283]
124409613: major heat shock 70 kDa protein Ab-like [K03283]
124409628: heat shock protein 70 B2-like [K03283]
124409629: heat shock protein 70 B2-like [K03283]
124409638: heat shock protein 70 B2-like [K03283]
Hsc70-4 (124410554): heat shock 70 kDa protein cognate 4 [K03283]
124407521: protein lethal(2)essential for life-like isoform X1 [K09542]
124414736: protein lethal(2)essential for life-like [K09542]
124414779: protein lethal(2)essential for life-like [K09542]
124414844: protein lethal(2)essential for life-like [K09542]
124415081: protein lethal(2)essential for life-like [K09542]
HDAC1 (124408787): histone deacetylase HDAC1 [K06067; EC 3.5.1.98]
124414059: silk gland factor 1 [K08035]
124412547: caseinolytic peptidase [K03695]
